MapMan bin: Cell cycle organisation > mitosis and meiosis > chromatin condensation > condensin I complex > component CAP-H
Species: Lotus japonicus
Database: MapMan bin assignment (PLAZA 5.0)
Identifier: 13.3.1.2.3
Parent bin: Cell cycle organisation > mitosis and meiosis > chromatin condensation > condensin I complex

Genes assigned to this bin (2):
- LjContig00274_ERROPOS1100000g0006521
- Lj3g0007999
